# Valine, leucine and isoleucine biosynthesis - Paracoccus sediminicola
KEGG pathway pdim00290
Organism: Paracoccus sediminicola (Prokaryotes > Bacteria > Alphaproteobacteria > Paracoccus)
The steps and any description are KEGG's general ones. This genome's genes are matched to them by orthology.
Only part of this genome's gene assignments is listed here.
Class: Metabolism > Amino acid metabolism

Valine/isoleucine biosynthesis, pyruvate => valine / 2-oxobutanoate => isoleucine (module M00019, complete in this genome)
(1) Pyruvate => (S)-2-Acetolactate. (S)-2-Acetolactate + CO2 <=> 2 Pyruvate (R00226, EC 2.2.1.6). Catalysed by acetolactate synthase I/II/III large subunit: PAF18_10315; acetolactate synthase I/III small subunit: ilvN (PAF18_10320).
(2) (S)-2-Acetolactate <=> 3-Hydroxy-3-methyl-2-oxobutanoic acid (R05071, EC 1.1.1.86). Catalysed by ketol-acid reductoisomerase: ilvC (PAF18_02205).
(3) 3-Hydroxy-3-methyl-2-oxobutanoic acid <=> (R)-2,3-Dihydroxy-3-methylbutanoate. (R)-2,3-Dihydroxy-3-methylbutanoate + NADP+ <=> 3-Hydroxy-3-methyl-2-oxobutanoic acid + NADPH + H+ (R04440, EC 1.1.1.86). Catalysed by ketol-acid reductoisomerase: ilvC.
* Alternative to steps 2-3: (S)-2-Acetolactate => (R)-2,3-Dihydroxy-3-methylbutanoate. (R)-2,3-Dihydroxy-3-methylbutanoate + NADP+ <=> (S)-2-Acetolactate + NADPH + H+ (R04439, EC 1.1.1.86). Catalysed by ketol-acid reductoisomerase: ilvC.
(4) (R)-2,3-Dihydroxy-3-methylbutanoate => 3-Methyl-2-oxobutanoic acid. (R)-2,3-Dihydroxy-3-methylbutanoate <=> 3-Methyl-2-oxobutanoic acid + H2O (R04441, EC 4.2.1.9). Catalysed by dihydroxy-acid dehydratase: ilvD (PAF18_05030).
(5) 3-Methyl-2-oxobutanoic acid => L-Valine. L-Valine + 2-Oxoglutarate <=> 3-Methyl-2-oxobutanoic acid + L-Glutamate (R01214, EC 2.6.1.42). Catalysed by branched-chain amino acid aminotransferase: PAF18_00295, PAF18_06955.
(6) New starting compound: 2-Oxobutanoate => (S)-2-Aceto-2-hydroxybutanoate. Pyruvate + 2-Oxobutanoate <=> (S)-2-Aceto-2-hydroxybutanoate + CO2 (R08648, EC 2.2.1.6). Catalysed by acetolactate synthase I/II/III large subunit: PAF18_10315; acetolactate synthase I/III small subunit: ilvN.
(7) (S)-2-Aceto-2-hydroxybutanoate <=> (R)-3-Hydroxy-3-methyl-2-oxopentanoate (R05069, EC 1.1.1.86). Catalysed by ketol-acid reductoisomerase: ilvC.
(8) (R)-3-Hydroxy-3-methyl-2-oxopentanoate <=> (R)-2,3-Dihydroxy-3-methylpentanoate. (R)-2,3-Dihydroxy-3-methylpentanoate + NADP+ <=> (R)-3-Hydroxy-3-methyl-2-oxopentanoate + NADPH + H+ (R05068, EC 1.1.1.86). Catalysed by ketol-acid reductoisomerase: ilvC.
(9) (R)-2,3-Dihydroxy-3-methylpentanoate => (S)-3-Methyl-2-oxopentanoic acid. (R)-2,3-Dihydroxy-3-methylpentanoate <=> (S)-3-Methyl-2-oxopentanoic acid + H2O (R05070, EC 4.2.1.9). Catalysed by dihydroxy-acid dehydratase: ilvD.
(10) (S)-3-Methyl-2-oxopentanoic acid => L-Isoleucine. L-Isoleucine + 2-Oxoglutarate <=> (S)-3-Methyl-2-oxopentanoic acid + L-Glutamate (R02199, EC 2.6.1.42). Catalysed by branched-chain amino acid aminotransferase: PAF18_00295, PAF18_06955.

Leucine biosynthesis, 2-oxoisovalerate => 2-oxoisocaproate (module M00432, complete in this genome)
(1) 3-Methyl-2-oxobutanoic acid + Acetyl-CoA => alpha-Isopropylmalate. Reaction R01213.
(2) alpha-Isopropylmalate <=> (2R,3S)-3-Isopropylmalate. alpha-Isopropylmalate <=> 2-Isopropylmaleate + H2O (R03968, EC 4.2.1.33). Catalysed by 3-isopropylmalate/(R)-2-methylmalate dehydratase large subunit: leuC (PAF18_11130), leuC (PAF18_12555); 3-isopropylmalate/(R)-2-methylmalate dehydratase small subunit: leuD (PAF18_11140), leuD (PAF18_12550). Then: (2R,3S)-3-Isopropylmalate <=> 2-Isopropylmaleate + H2O (R04001, EC 4.2.1.33). Catalysed by 3-isopropylmalate/(R)-2-methylmalate dehydratase large subunit: leuC; 3-isopropylmalate/(R)-2-methylmalate dehydratase small subunit: leuD.
(3) (2R,3S)-3-Isopropylmalate => 4-Methyl-2-oxopentanoate. (2R,3S)-3-Isopropylmalate + NAD+ <=> (2S)-2-Isopropyl-3-oxosuccinate + NADH + H+ (R04426, EC 1.1.1.85). Catalysed by 3-isopropylmalate dehydrogenase: leuB (PAF18_11155). Then: 4-Methyl-2-oxopentanoate + CO2 <=> (2S)-2-Isopropyl-3-oxosuccinate (R01652). Non-enzymatic.

Isoleucine biosynthesis, pyruvate => 2-oxobutanoate (module M00535, partly present)
(1) Pyruvate => (R)-2-Methylmalate. Reaction R07399.
(2) (R)-2-Methylmalate => 2-Methylmaleate. (R)-2-Methylmalate <=> 2-Methylmaleate + H2O (R03896, EC 4.2.1.35). Catalysed by 3-isopropylmalate/(R)-2-methylmalate dehydratase large subunit: leuC; 3-isopropylmalate/(R)-2-methylmalate dehydratase small subunit: leuD.
(3) 2-Methylmaleate => D-erythro-3-Methylmalate. 2-Methylmaleate + H2O <=> D-erythro-3-Methylmalate (R03898, EC 4.2.1.35). Catalysed by 3-isopropylmalate/(R)-2-methylmalate dehydratase large subunit: leuC; 3-isopropylmalate/(R)-2-methylmalate dehydratase small subunit: leuD.
(4) D-erythro-3-Methylmalate => 2-Oxobutanoate. 2-Oxobutanoate + CO2 + NADH + H+ <=> D-erythro-3-Methylmalate + NAD+ (R00994, EC 1.1.1.85). Catalysed by 3-isopropylmalate dehydrogenase: leuB.

Further reactions
* L-Threonine => 2-Oxobutanoate. L-Threonine <=> 2-Oxobutanoate + Ammonia (R00996, EC 4.3.1.19). Catalysed by threonine dehydratase: eutB (PAF18_11445), ilvA (PAF18_14730).
* L-Leucine <=> 4-Methyl-2-oxopentanoate. L-Leucine + 2-Oxoglutarate <=> 4-Methyl-2-oxopentanoate + L-Glutamate (R01090, EC 2.6.1.42). Catalysed by branched-chain amino acid aminotransferase: PAF18_00295, PAF18_06955.

Modules complete in this genome
* Valine/isoleucine biosynthesis, pyruvate => valine / 2-oxobutanoate => isoleucine (M00019)
* Isoleucine biosynthesis, threonine => 2-oxobutanoate => isoleucine (M00570)
* Leucine biosynthesis, 2-oxoisovalerate => 2-oxoisocaproate (M00432)
